Organism: Roseitalea porphyridii. Proteins placed by automatic annotation (unreviewed entries).

Sub-pathway: 5-phospho-alpha-D-ribose 1-diphosphate from D-ribose 5-phosphate (route I)
Step 1 of 1: ribose-phosphate diphosphokinase (EC 2.7.6.1). Genes: prs (E0E05_13715, A0A4P6V468)
  D-ribose 5-phosphate + ATP = 5-phospho-alpha-D-ribose 1-diphosphate + AMP + H(+) [RHEA:15609]

Sub-pathway: 5-phospho-alpha-D-ribose 1-diphosphate from D-ribose 5-phosphate (route II)
Step 3 of 3: ribose 1,5-bisphosphate phosphokinase (EC 2.7.4.23). Genes: phnN (E0E05_15185, A0A4P6V5E7)
  alpha-D-ribose 1,5-bisphosphate + ATP = 5-phospho-alpha-D-ribose 1-diphosphate + ADP [RHEA:20109]

Not placed at a step:
Member: phosphopentomutase (EC 5.4.2.7). Genes: deoB (E0E05_03245, A0A4P6UX98)
  2-deoxy-alpha-D-ribose 1-phosphate = 2-deoxy-D-ribose 5-phosphate [RHEA:27658]
  alpha-D-ribose 1-phosphate = D-ribose 5-phosphate [RHEA:18793]

Pathway: 5-phospho-alpha-D-ribose 1-diphosphate biosynthesis (metabolic intermediate biosynthesis) in Roseitalea porphyridii.
